AGORA2 Providencia stuartii MRSN 2154: Taurine and hypotaurine metabolism
Organism: Providencia stuartii MRSN 2154
3 reactions and 5 genes.
Reactions are grouped by the subsystem they have in other AGORA2 strains.

1. 3-Sulfoalanine Carboxy-Lyase, EC 4.1.1.15, 4.1.1.29
   L-cysteate(1-) + H+ -> CO2 + Taurine  (cytoplasm)
   Genes: speA or adiA
   Rhea 25224; KEGG R01682; MetaNetX MNXR101032

2. L-arginine:taurine amidinotransferase
   L-arginine + Taurine <-> Ornithine + Taurocyamine  (cytoplasm)
   Genes: S70_RS07100 or tal

3. Hypotaurine:NAD+ Oxidoreductase
   H2O + Hypotaurine + NAD+ <-> H+ + NADH + Taurine  (cytoplasm)
   Genes: gorA
   MetaNetX MNXR105333